# Flagellar assembly - Glutamicibacter arilaitensis
KEGG pathway aai02040
Organism: Glutamicibacter arilaitensis (Prokaryotes > Bacteria > Actinomycetota > Glutamicibacter)
The steps and any description are KEGG's general ones. This genome's genes are matched to them by orthology.
Class: Cellular Processes > Cell motility

## Genes
* tcyA (AARI_25620): L-cystine ABC transporter, substrate-binding protein TcyA [K02424]
* rpoD (AARI_20220): RNA polymerase sigma factor RpoD [K03086]
